Organism: Triticum aestivum
Source: MapMan bin assignment (PLAZA 5.0)

Genes assigned to this bin (3):
- LOC123139025 (cytochrome b-c1 complex subunit 8-1, mitochondrial)
- TraesCS7A03G0326600
- LOC123160659 (cytochrome b-c1 complex subunit 8-1, mitochondrial)

MapMan bin: Cellular respiration > oxidative phosphorylation > cytochrome c reductase complex > component QCR8
Identifier: 2.4.3.7
Parent bin: Cellular respiration > oxidative phosphorylation > cytochrome c reductase complex
